Pathway: Taurine and hypotaurine metabolism - Moritella viscosa
KEGG pathway mvs00430
Organism: Moritella viscosa (Prokaryotes > Bacteria > other Gammaproteobacteria > Moritella)
Genes are placed on KEGG's reference pathway by orthology. The organism may not use every step.
Class: Metabolism > Metabolism of other amino acids

Phosphate acetyltransferase-acetate kinase pathway, acetyl-CoA => acetate (module M00579, complete in this genome)
1) Acetyl-CoA <=> Acetyl phosphate. Acetyl-CoA + Orthophosphate <=> CoA + Acetyl phosphate (R00230, EC 2.3.1.8). Catalysed by phosphate acetyltransferase: pta (MVIS_1279).
2) Acetyl phosphate <=> Acetate. ATP + Acetate <=> ADP + Acetyl phosphate (R00315, EC 2.7.2.1). Catalysed by acetate kinase: ackA (MVIS_1280), ackA2 (MVIS_2922).

Further reactions
  L-Glutamate => 2-Oxoglutarate. L-Glutamate + NAD+ + H2O <=> 2-Oxoglutarate + Ammonia + NADH + H+ (R00243, EC 1.4.1.2). Catalysed by glutamate dehydrogenase: MVIS_2145.
  Taurine => 5-L-Glutamyl-taurine. (5-L-Glutamyl)-peptide + Taurine <=> Peptide + 5-L-Glutamyl-taurine (R01687, EC 2.3.2.2). Catalysed by gamma-glutamyltranspeptidase / glutathione hydrolase: ggt (MVIS_3125).
  L-Alanine <=> Pyruvate. L-Alanine + NAD+ + H2O <=> Pyruvate + Ammonia + NADH + H+ (R00396, EC 1.4.1.1). Catalysed by alanine dehydrogenase: MVIS_2700, ald (MVIS_4370).

Modules complete in this genome
  Phosphate acetyltransferase-acetate kinase pathway, acetyl-CoA => acetate (M00579)
